Organism: Trochodendron aralioides
Source: MapMan bin assignment (PLAZA 5.0)

Synthase (2):
TAR626G0966, TAR623G0994

MapMan bin: Secondary metabolism > phenolics > coumarin biosynthesis
Identifier: 9.2.3
Parent bin: Secondary metabolism > phenolics
Child terms with annotated genes: Secondary metabolism > phenolics > coumarin biosynthesis > coumarin synthase (COSY) (2)
